CTP biosynthesis via de novo pathway in Thermodesulfobium narugense DSM 14796

Class: Pyrimidine metabolism. Proteins placed by automatic annotation (unreviewed entries).

Sub-pathway: UDP from UMP (UMPK route)
Step 1 of 1: UMP kinase (EC 2.7.4.22). Genes: pyrH (Thena_1343, M1E8I3)
  UMP + ATP = UDP + ADP [RHEA:24400]

Sub-pathway: CTP from UDP
Step 2 of 2: CTP synthase (glutamine hydrolyzing) (EC 6.3.4.2). Genes: pyrG (Thena_1499, M1E733)
  UTP + L-glutamine + ATP + H2O = CTP + L-glutamate + ADP + phosphate + 2 H(+) [RHEA:26426]
  L-glutamine + H2O = L-glutamate + NH4(+) [RHEA:15889]
  UTP + NH4(+) + ATP = CTP + ADP + phosphate + 2 H(+) [RHEA:16597]
